Pathway: Two-component system - Nocardia farcinica IFM 10152
KEGG pathway nfa02020
Organism: Nocardia farcinica IFM 10152 (Prokaryotes > Bacteria > Actinomycetota > Nocardia)
Derived from the reference map by orthology, which does not show that the pathway is active here.
Class: Environmental Information Processing > Signal transduction

[Interactions and regulation (reference wiring, genes placed by orthology)]
Orthophosphate is linked to NFA_51870 [senX3] (relation type not given).
NFA_51870 [senX3] activates NFA_51860 [regX3] by phosphorylation.
NFA_51860 [regX3] induces expression of pstS/NFA_41790 [pstS] and NFA_51870 [senX3].
Potassium cation activates kdpD.
kdpD activates kdpE by phosphorylation.
kdpE induces expression of kdpA, kdpB and kdpC.

[Genes]
NFA_36460: putative alkaline phosphatase [K01113; EC 3.1.3.1]
[EC:3.1.3.1]
NFA_43870: putative alkaline phosphatase [K01113; EC 3.1.3.1]
NFA_51870: putative two-component system sensor kinase [K07768; EC 2.7.13.3]
NFA_51860: putative two-component system response regulator [K07776]
NFA_41790: putative phosphate-binding protein [K02040]
pstS (NFA_6000): putative phosphate transporter phosphate-binding protein [K02040]
NFA_47310: putative protease [K04771; EC 3.4.21.107]
kdpD (NFA_15690): putative two-component system sensor kinase [K07646; EC 2.7.13.3]
kdpE (NFA_15700): putative two-component system response regulator [K07667]
kdpA (NFA_15660): putative potassium transporter [K01546]
kdpB (NFA_15670): putative potassium transporter [K01547; EC 7.2.2.6]
kdpC (NFA_15680): putative potassium transporter [K01548]
